Organism: Bifidobacterium breve 689b
Source: Bifidobacterium_breve_689b_PGDB PathoLogic 1.0 (computationally predicted pathway/genome database)

Reaction steps:
1. L-homoserine + succinyl-CoA => O-succinyl-L-homoserine + coenzyme A (EC 2.3.1.46)
   enzyme: Homoserine O-succinyltransferase, encoded by metA (KFKCNJGC_00319)
2. O-succinyl-L-homoserine + L-cysteine <=> L-cystathionine + succinate + H+ (EC 2.5.1.48)
   enzyme: Cystathionine gamma-synthase, encoded by metB (KFKCNJGC_00525)
3. L-cystathionine + H2O => L-homocysteine + pyruvate + ammonium (EC 4.4.1.13)
   enzyme: Cystathionine beta-lyase PatB, encoded by patB (KFKCNJGC_00847)
   enzyme: Cystathionine beta-lyase, encoded by metC (KFKCNJGC_00659)
4. L-homocysteine + a 5-methyltetrahydrofolate => L-methionine + a tetrahydrofolate (EC 2.1.1.13)
   no enzyme is linked to this step in the database
5. 5-methyltetrahydropteroyl tri-L-glutamate + L-homocysteine => tetrahydropteroyl tri-L-glutamate + L-methionine (EC 2.1.1.14)
   enzyme: 5-methyltetrahydropteroyltriglutamate-- homocysteine methyltransferase, encoded by metE (KFKCNJGC_00999)
   follows step 3

Genes (5): metA, metB, patB, metC, metE

Pathway name: L-methionine biosynthesis I

Identifier: HOMOSER-METSYN-PWY
Synonyms: L-methionine biosynthesis from L-homoserine; L-methionine biosynthesis by transsulfuration
Pathway class: L-methionine De Novo Biosynthesis
Part of: superpathway of L-methionine biosynthesis (transsulfuration); superpathway of L-lysine, L-threonine and L-methionine biosynthesis I; superpathway of L-homoserine and L-methionine biosynthesis
Linked pathways: L-homoserine -> L-homoserine biosynthesis
Evidence: computational
